Pectin degradation in Rhizobium aethiopicum

Class: Glycan metabolism. Proteins placed by automatic annotation (unreviewed entries).

Sub-pathway: 2-dehydro-3-deoxy-D-gluconate from pectin
Step 4 of 5: 5-dehydro-4-deoxy-D-glucuronate isomerase (EC 5.3.1.17). Genes: kduI (GGD53_004060, A0A7W6MKM4)
  5-dehydro-4-deoxy-D-glucuronate = 3-deoxy-D-glycero-2,5-hexodiulosonate [RHEA:23896]
